One subsystem of EMBL GEMs Thermophagus xiamenensis HS1, a genome-scale metabolic model of Thermophagus xiamenensis HS1: 3 reactions and 3 genes.
The model file names no subsystems; reactions are grouped by the subsystem or pathway that their identifiers have in BiGG, VMH, KEGG or MetaCyc, so a group may be only a fragment of its pathway.

reaction | equation | compartment | EC | gene rule | PMID
Fatty acid  CoA ligase  hexadecanoate | ATP + CoA + Hexadecanoate (n-C16:0) → AMP + Palmitoyl-CoA (n-C16:0CoA) + Diphosphate | cytosol | 6.2.1.3 | WP_010526065.1 or WP_010527149.1 or WP_010527940.1 | -
Fatty acid  CoA ligase  hexadecenoate | ATP + CoA + Hexadecenoate (n-C16:1) → AMP + Hexadecenoyl-CoA (n-C16:1CoA) + Diphosphate | cytosol | - | WP_010527149.1 or WP_010527940.1 | -
Fatty acid  CoA ligase  octadecenoate | ATP + CoA + Octadecenoate (n-C18:1) → AMP + Octadecenoyl-CoA (n-C18:1CoA) + Diphosphate | cytosol | - | WP_010527149.1 or WP_010527940.1 | -

Subsystem: Fatty acid activation